One subsystem of 2060066.9 (emmamglass/ProbioticsAndWomensHealth), a genome-scale metabolic model of Chimaeribacter arupi: 10 reactions and 6 genes.
The model file names no subsystems; reactions are grouped by the subsystem or pathway that their identifiers have in BiGG, VMH, KEGG or MetaCyc, so a group may be only a fragment of its pathway.
Identifiers like rpi:Rpic_1366 are KEGG genes, often of other species, which seem to stand in for this genome's matching genes.

1. 4-fluorobenzoate,NADH:oxygen oxidoreductase (1,2-hydroxylating), EC 1.14.12.10
   4-Fluorobenzoate + NADH + O2 + H+ ⇌ 4-Fluorocyclohexadiene-cis,cis-1,2-diol-1-carboxylate + NAD  (cytosol)
   Genes: rpi:Rpic_1366

2. 2-fluorobenzoate,NADH:oxygen oxidoreductase (1,2-hydroxylating), EC 1.14.12.10
   2-Fluorobenzoate + NADH + O2 + H+ ⇌ 2-Fluorocyclohexadiene-cis,cis-1,2-diol-1-carboxylate + NAD  (cytosol)
   Genes: rpi:Rpic_1366

3. 3-fluorobenzoate,NADH:oxygen oxidoreductase (1,2-hydroxylating), EC 1.14.12.10
   3-Fluorobenzoate + NADH + O2 + H+ ⇌ 3-Fluorocyclohexadiene-cis,cis-1,2-diol-1-carboxylate + NAD  (cytosol)
   Genes: rpi:Rpic_1366

4. 2-fluorobenzoate,NADH:oxygen oxidoreductase (1,2-hydroxylating), EC 1.14.12.10
   NADH + O2 + H+ + 2-Fluorobenzoate ⇌ 6-Fluorocyclohexadiene-cis,cis-1,2-diol-1-carboxylate + NAD  (cytosol)
   Genes: rpi:Rpic_1366

5. 3-fluorobenzoate,NADH:oxygen oxidoreductase (1,2-hydroxylating), EC 1.14.12.10
   NADH + O2 + H+ + 3-Fluorobenzoate ⇌ 5-Fluorocyclohexadiene-cis,cis-1,2-diol-1-carboxylate + NAD  (cytosol)
   Genes: rpi:Rpic_1366

6. 5-fluoromuconolactone lactonohydrolase, EC 3.1.1.45
   5-Fluoromuconolactone + H2O ⇌ F- + 2 H+ + Maleylacetate  (cytosol)
   Genes: lgl:AO203_08880 or bage:BADSM9389_37940 or enc:ECL_04965

7. 4-fluoromuconolactone lactonohydrolase, EC 3.1.1.45
   4-Fluoromuconolactone + H2O ⇌ 2 H+ + F- + Maleylacetate  (cytosol)
   Genes: lgl:AO203_08880 or bage:BADSM9389_37940 or enc:ECL_04965

8. 4-fluoromuconolactone lyase (decyclizing), EC 5.5.1.1
   4-Fluoromuconolactone → 3-Fluoro-cis,cis-muconate + H+  (cytosol)
   Genes: sfj:SAMEA4384070_3084

9. 4-fluorocatechol:oxygen 1,2-oxidoreductase, EC 1.13.11.1
   4-Fluorocatechol + O2 ⇌ 3-Fluoro-cis,cis-muconate + 2 H+  (cytosol)
   Genes: srz:AXX16_2223

10. 3-fluorocatechol:oxygen 1,2-oxidoreductase, EC 1.13.11.1
   3-Fluorocatechol + O2 ⇌ 2-Fluoro-cis,cis-muconate + 2 H+  (cytosol)
   Genes: srz:AXX16_2223

Genes: rpi:Rpic_1366, lgl:AO203_08880, bage:BADSM9389_37940, enc:ECL_04965, sfj:SAMEA4384070_3084, srz:AXX16_2223

Subsystem: Fluorobenzoate degradation